DNA replication in Pacificibacter maritimus

Class: Genetic information processing. Proteins placed by automatic annotation (unreviewed entries).

Member: ribonucleoside-diphosphate reductase (EC 1.17.4.1). Genes: EDD53_0633 (A0A3N4UM40), EDD53_0634 (A0A3N4VF35)
  a 2'-deoxyribonucleoside 5'-diphosphate + [thioredoxin]-disulfide + H2O = a ribonucleoside 5'-diphosphate + [thioredoxin]-dithiol [RHEA:23252]
